A KEGG organism pathway
Organism: Rhinolophus ferrumequinum (greater horseshoe bat) (Eukaryotes > Animals > Mammals > Chiroptera)
Projected from a reference pathway through KEGG orthologs, so not all of it need apply to this organism.

Interactions and regulation (reference wiring, genes placed by orthology):
* AMFR activates the complex of UBA52 group (UBA52, RPS27A, UBB, UBC, 117017452 [RP-L40e], 117019171 [RP-L40e], 117020211 [RP-L40e], 117024460 [RP-L40e], 117035057 [RP-L40e], 117012346 [RP-S27Ae], 117013835 [RP-S27Ae], 117015706 [RP-S27Ae], 117030955 [RP-S27Ae]) + MFN1 group (MFN1, MFN2, RHOT1, RHOT2, FKBP8, TOMM70) by ubiquitination.
* SMURF2/SMURF1 activates the complex of UBA52 group + MFN1 group by ubiquitination.
* TRAF2 activates the complex of UBA52 group + MFN1 group by ubiquitination.
* MARCHF5 activates the complex of UBA52 group + MFN1 group by ubiquitination.
* AMBRA1 activates PINK1 and HUWE1.
* PINK1 activates BCL2L1 by phosphorylation.
* BCL2L1 inhibits PGAM5.
* PGAM5 inhibits FUNDC1 by dephosphorylation.
* FUNDC1 binds GABARAP group (GABARAP, GABARAPL1, GABARAPL2, MAP1LC3A, MAP1LC3C, MAP1LC3B).
* HUWE1 activates the complex of UBA52 group + MFN1 group by ubiquitination.
* The complex of PINK1 + TOMM40L/TOMM40 + TOMM70 + TOMM20/TOMM20L + TOMM7 activates SIAH1, ARIH1 and BECN1/BECN2.
* The complex of PINK1 + TOMM40L/TOMM40 + TOMM70 + TOMM20/TOMM20L + TOMM7 activates PRKN by phosphorylation.
* ARIH1 activates the complex of UBA52 group + MFN1 group by ubiquitination.
* SIAH1 activates the complex of UBA52 group + MFN1 group by ubiquitination.
* PRKN activates the complex of UBA52 group + MFN1 group by ubiquitination.
* PRKN inhibits MFN2.
* MFN2 binds OPA1.
* MUL1 activates the complex of UBA52 group + MFN1 group by ubiquitination.
* TBK1 activates SQSTM1, CALCOCO2 and OPTN by phosphorylation.
* CALCOCO2 binds GABARAP group.
* SQSTM1 binds GABARAP group.
* OPTN binds GABARAP group.
* USP8 activates PRKN.
* USP15 inhibits MFN1 group.
* MFN1 group binds TAX1BP1, SQSTM1, CALCOCO2, OPTN and NBR1.
* TAX1BP1 binds GABARAP group.
* NBR1 binds GABARAP group.
* USP30 inhibits MFN1 group.
* CSNK2A1/CSNK2A2/CSNK2B inhibits FUNDC1 by phosphorylation.
* SRC inhibits FUNDC1 by phosphorylation.
* ULK1 activates FUNDC1, BNIP3 and BNIP3L by phosphorylation.
* BNIP3L binds GABARAP group.
* BNIP3 binds GABARAP group.
* EIF2AK3 phosphorylates EIF2S1.
* EIF2S1 activates ATF4.
* ATF4 induces expression of PRKN.
* HRAS group (HRAS, KRAS, NRAS, MRAS, RRAS, RRAS2, 117013636 [HRAS]) indirectly activates HIF1A.
* HIF1A induces expression of BNIP3 and BNIP3L.
* MAPK9 group (MAPK9, MAPK10, MAPK8, 117026302 [JNK]) activates JUN by phosphorylation.
* E2F1 induces expression of BNIP3.
* RELA represses expression of BNIP3.
* BCL2L13 binds GABARAP group.
* FKBP8 binds GABARAP group.
* MUL1 binds GABARAP group.
* SAMM50 binds GABARAP group.
* PHB2 binds GABARAP group.
* NLRX1 binds GABARAP group.
* MTX1/MTX3/MTX2 binds GABARAP group.
* FOXO3 activates CITED2.
* CITED2 represses expression of BNIP3L.
* SP1 induces expression of BNIP3L.
* TP53 induces expression of BNIP3L.
* RABGEF1 activates RAB5A group (RAB5A, RAB5B, RAB5C, 117017475 [RAB5A]).
* The complex of MON1B/MON1A + CCZ1 activates RAB7A/RAB7B.
* PRKN indirectly activates MITF, TFEB and TFE3.
* FIS1 activates TBC1D15/TBC1D17.
* TBC1D15/TBC1D17 activates RAB7A/RAB7B.

Genes:
* 117013636: GTPase HRas-like [K02833]
* HRAS (117029835): LOW QUALITY PROTEIN: GTPase HRas [K02833]
* 117017452: ubiquitin-large subunit ribosomal protein L40e [K02927]
* 117019171: ubiquitin-large subunit ribosomal protein L40e [K02927]
* 117020211: ubiquitin-large subunit ribosomal protein L40e [K02927]
* 117024460: ubiquitin-large subunit ribosomal protein L40e [K02927]
* 117035057: ubiquitin-large subunit ribosomal protein L40e [K02927]
* UBA52 (117037770): ubiquitin-60S ribosomal protein L40 [K02927]
* 117012346: ubiquitin-40S ribosomal protein S27a [K02977]
* 117013835: ubiquitin-40S ribosomal protein S27a-like [K02977]
* 117015706: ubiquitin-40S ribosomal protein S27a-like [K02977]
* 117030955: ubiquitin-40S ribosomal protein S27a-like [K02977]
* RPS27A (117033305): ubiquitin-40S ribosomal protein S27a [K02977]
* CSNK2A1 (117015854): casein kinase II subunit alpha [K03097; EC 2.7.11.1]
* CSNK2A2 (117034484): casein kinase II subunit alpha' isoform X1 [K03097; EC 2.7.11.1]
* CSNK2B (117019755): casein kinase II subunit beta [K03115]
* TRAF2 (117031652): TNF receptor-associated factor 2 [K03173; EC 2.3.2.27]
* EIF2S1 (117023471): eukaryotic translation initiation factor 2 subunit 1 [K03237]
* ATF4 (117028134): cyclic AMP-dependent transcription factor ATF-4 [K04374]
* MAPK9 (117016634): mitogen-activated protein kinase 9 isoform X1 [K04440; EC 2.7.11.24]
* MAPK10 (117022220): mitogen-activated protein kinase 10 isoform X1 [K04440; EC 2.7.11.24]
* 117026302: mitogen-activated protein kinase 8-like [K04440; EC 2.7.11.24]
* MAPK8 (117035933): mitogen-activated protein kinase 8 isoform X1 [K04440; EC 2.7.11.24]
* JUN (117027175): transcription factor AP-1 [K04448]
* TP53 (117013763): cellular tumor antigen p53 [K04451]
* SIAH1 (117034770): E3 ubiquitin-protein ligase SIAH1 isoform X1 [K04506; EC 2.3.2.27]
* PRKN (117020770): E3 ubiquitin-protein ligase parkin isoform X1 [K04556; EC 2.3.2.31]
* BCL2L1 (117015788): bcl-2-like protein 1 [K04570]
* SMURF2 (117013738): E3 ubiquitin-protein ligase SMURF2 isoform X1 [K04678; EC 2.3.2.26]
* SMURF1 (117016737): E3 ubiquitin-protein ligase SMURF1 isoform X1 [K04678; EC 2.3.2.26]
* SP1 (117028359): transcription factor Sp1 [K04684]
* RELA (117030742): transcription factor p65 isoform X1 [K04735]
* TBK1 (117028150): serine/threonine-protein kinase TBK1 isoform X1 [K05410; EC 2.7.11.10]
* PINK1 (117026727): serine/threonine-protein kinase PINK1, mitochondrial [K05688; EC 2.7.11.1]
* SRC (117015911): proto-oncogene tyrosine-protein kinase Src isoform X1 [K05704; EC 2.7.10.2]
* MFN2 (117026917): mitofusin 2 [K06030; EC 3.6.5.-]
* SAMM50 (117028614): outer membrane protein insertion porin family [K07277]
* KRAS (117028978): GTPase KRas isoform X1 [K07827]
* NRAS (117014672): GTPase NRas [K07828]
* RRAS (117034458): ras-related protein R-Ras [K07829]
* RRAS2 (117030046): ras-related protein R-Ras2 isoform X1 [K07830]
* MRAS (117036845): ras-related protein M-Ras [K07831]
* RHOT1 (117013183): mitochondrial Rho GTPase 1 [K07870; EC 3.6.5.-]
* RHOT2 (117019834): mitochondrial Rho GTPase 2 [K07871; EC 3.6.5.-]
* 117017475: ras-related protein Rab-5A-like [K07887]
* RAB5A (117036886): ras-related protein Rab-5A [K07887]
* RAB5B (117028351): ras-related protein Rab-5B isoform X1 [K07888]
* RAB5C (117013111): ras-related protein Rab-5C [K07889]
* RAB7A (117011646): ras-related protein Rab-7a [K07897; EC 3.6.5.2]
* RAB7B (117015410): Ras-related protein Rab-7B [K07898]
* HIF1A (117023595): hypoxia-inducible factor 1-alpha [K08268]
* BECN1 (117013838): beclin-1 isoform X1 [K08334]
* BECN2 (117018710): beclin-2 [K08334]
* GABARAP (117012872): gamma-aminobutyric acid receptor-associated protein [K08341]
* GABARAPL1 (117029054): gamma-aminobutyric acid receptor-associated protein-like 1 [K08341]
* GABARAPL2 (117034497): gamma-aminobutyric acid receptor-associated protein-like 2 [K08341]
* UBB (117013762): polyubiquitin-B [K08770]
* UBC (117017557): polyubiquitin-C [K08770]
* EIF2AK3 (117033020): eukaryotic translation initiation factor 2-alpha kinase 3 isoform X1 [K08860; EC 2.7.11.1]
* TFE3 (117024063): transcription factor E3 [K09105]
* FOXO3 (117019600): forkhead box protein O3 [K09408]
* MITF (117036993): microphthalmia-associated transcription factor isoform X1 [K09455]
* FKBP8 (117038158): peptidyl-prolyl cis-trans isomerase FKBP8 isoform X1 [K09574; EC 5.2.1.8]
* MAP1LC3A (117016001): microtubule-associated protein 1 light chain [K10435]
* MAP1LC3C (117018628): microtubule-associated protein 1 light chain [K10435]
* MAP1LC3B (117034291): microtubule-associated protein 1 light chain [K10435]
* HUWE1 (117023705): E3 ubiquitin-protein ligase HUWE1 isoform X1 [K10592; EC 2.3.2.26]
* AMFR (117034900): E3 ubiquitin-protein ligase AMFR [K10636; EC 2.3.2.36]
* MARCHF5 (117036156): E3 ubiquitin-protein ligase MARCH5 [K10660; EC 2.3.2.27]
* TOMM40L (117014748): mitochondrial import receptor subunit TOM40 [K11518]
* TOMM40 (117034750): mitochondrial import receptor subunit TOM40 [K11518]
* USP8 (117023632): ubiquitin carboxyl-terminal hydrolase 8 [K11839; EC 3.4.19.12]
* USP30 (117017594): ubiquitin carboxyl-terminal hydrolase 30 isoform X1 [K11851; EC 3.4.19.12]
* ARIH1 (117022957): E3 ubiquitin-protein ligase ARIH1 [K11968; EC 2.3.2.31]
* NLRX1 (117029958): NLR family member X1 isoform X1 [K12653]
* VCP (117031747): transitional endoplasmic reticulum ATPase isoform X1 [K13525]
* SQSTM1 (117016671): sequestosome-1 [K14381]
* BNIP3 (117036019): BCL2/adenovirus E1B 19 kDa protein-interacting protein 3 [K15464]
* BNIP3L (117038122): BCL2/adenovirus E1B 19 kDa protein-interacting protein 3-like [K15465]
* BCL2L13 (117028412): Bcl-2-like protein 13 [K15485]
* TFEB (117020438): transcription factor EB isoform X1 [K15590]
* PGAM5 (117017408): serine/threonine-protein phosphatase PGAM5, mitochondrial isoform X1 [K15637; EC 3.1.3.16]
* MUL1 (117027154): mitochondrial ubiquitin ligase activator of NFKB 1 [K15688; EC 2.3.2.27]
* OPA1 (117036445): LOW QUALITY PROTEIN: dynamin-like 120 kDa protein, mitochondrial [K17079; EC 3.6.5.5]
* PHB2 (117028519): prohibitin-2 [K17081]
* E2F1 (117016274): transcription factor E2F1 [K17454]
* TOMM70 (117013574): mitochondrial import receptor subunit TOM70 [K17768]
* TOMM20 (117018486): mitochondrial import receptor subunit TOM20 [K17770]
* TOMM20L (117023881): mitochondrial import receptor subunit TOM20 [K17770]
* TOMM7 (117012048): mitochondrial import receptor subunit TOM7 [K17771]
* MTX1 (117015104): metaxin [K17776]
* MTX3 (117025010): metaxin [K17776]
* MTX2 (117026248): metaxin [K17776]
* ATG9B (117018216): autophagy-related protein 9B isoform X1 [K17907]
* ATG9A (117025814): autophagy-related protein 9A isoform X1 [K17907]
* FIS1 (117025188): mitochondrial fission 1 protein [K17969]
* AMBRA1 (117029950): activating molecule in BECN1-regulated autophagy protein 1 [K17985]
* FUNDC1 (117029871): FUN14 domain-containing protein 1 [K17986]
* NBR1 (117012986): next to BRCA1 gene 1 protein [K17987]
* TBC1D17 (117034478): TBC1 domain family member 17 [K19945]
* OPTN (117019124): optineurin [K19946]
* RABGEF1 (117025183): Rab5 GDP/GTP exchange factor [K20131]
* TBC1D15 (117028912): TBC1 domain family member 15 [K20168]
* MON1B (117034780): vacuolar fusion protein MON1 [K20195]
* MON1A (117037250): vacuolar fusion protein MON1 [K20195]
* USP15 (117028420): ubiquitin carboxyl-terminal hydrolase 15 isoform X1 [K21343; EC 3.4.19.12]
* TAX1BP1 (117012306): Tax1-binding protein 1 [K21347]
* CALCOCO2 (117013566): calcium-binding and coiled-coil domain-containing protein 2 [K21348]
* MFN1 (117014459): mitofusin 1 [K21356; EC 3.6.5.-]
* ULK1 (117017538): serine/threonine-protein kinase ULK1 [K21357; EC 2.7.11.1]
* CITED2 (117020817): Cbp/p300-interacting transactivator 2 [K21361]
* CCZ1 (117016637): vacuolar fusion protein CCZ1, animal type [K27045]

The pathway described above: Mitophagy - animal - Rhinolophus ferrumequinum (greater horseshoe bat)
KEGG pathway rfq04137
Class: Cellular Processes > Transport and catabolism

Mitochondria act as the energy powerhouse of the cell, and are essential for eukaryotic cells to grow and function normally. However, deleterious byproducts of oxidative phosphorylation process called reactive oxidative species (ROS) lead to mitochondrial dysfunction. If the damage is too excessive to be repaired, such mitochondria are selectively recognized and targeted for degradation by a specific mode of autophagy, termed mitophagy. The loss of the mitochondrial membrane potential can induce mitophagy, involving the kinase PINK1 and the E3 ligase Parkin. PINK1 serves as the sensor for the mitochondrial depolarization and recruits Parkin, followed by ubiquitin-dependent recruitment of mitophagy receptors. There are also several PINK1/Parkin-independent mitophagy pathways, in which a group of LIR-containing receptors are required in response to different stimuli. Mitophagy contributes to the maintenance of a healthy mitochondrial network and the prevention of programmed cell death.
